# Photosynthesis > photophosphorylation > photosystem II > PS-II complex > reaction center complex > component D1/PsbA

Organism: Populus trichocarpa
Source: MapMan bin assignment (PLAZA 5.0)

Genes assigned to this bin (2):
- LOC127905364 (photosystem II protein D1-like)
- LOC127904145 (photosystem II protein D1)

Identifier: 1.1.1.2.1.1
Parent bin: Photosynthesis > photophosphorylation > photosystem II > PS-II complex > reaction center complex
